Organism: Sedimentitalea nanhaiensis. Proteins placed by automatic annotation (unreviewed entries).

Sub-pathway: heme O from protoheme
Step 1 of 1: heme o synthase (EC 2.5.1.141). Genes: ctaB (SAMN05216236_10826, A0A1I7AYL7)
  heme b + (2E,6E)-farnesyl diphosphate + H2O = Fe(II)-heme o + diphosphate [RHEA:28070]

Pathway: heme O biosynthesis (porphyrin-containing compound metabolism) in Sedimentitalea nanhaiensis.
